A KEGG organism pathway
Organism: Dermacoccus abyssi (Prokaryotes > Bacteria > Actinomycetota > Dermacoccus)
Genes are placed on KEGG's reference pathway by orthology. The organism may not use every step.

Reaction sequence 1:
1) Acetyl-CoA + Oxaloacetate <=> Citrate. Citrate + CoA <=> Acetyl-CoA + H2O + Oxaloacetate (R00351, EC 2.3.3.1). Catalysed by citrate synthase: FV141_03715.
2) Citrate <=> Isocitrate. Citrate <=> cis-Aconitate + H2O (R01325, EC 4.2.1.3). Catalysed by aconitate hydratase: acnA (FV141_05795). Then: Isocitrate <=> cis-Aconitate + H2O (R01900, EC 4.2.1.3). Catalysed by aconitate hydratase: acnA. Alternatively: Citrate <=> Isocitrate (R01324, EC 4.2.1.3). Catalysed by aconitate hydratase: acnA.
3) Isocitrate => 2-Oxoglutarate. Isocitrate + NADP+ <=> Oxalosuccinate + NADPH + H+ (R01899, EC 1.1.1.42). Catalysed by isocitrate dehydrogenase: FV141_09930. Then: Oxalosuccinate <=> 2-Oxoglutarate + CO2 (R00268, EC 1.1.1.42). Catalysed by isocitrate dehydrogenase: FV141_09930. Alternatively: Isocitrate + NADP+ <=> 2-Oxoglutarate + CO2 + NADPH + H+ (R00267, EC 1.1.1.42). Catalysed by isocitrate dehydrogenase: FV141_09930.
4) 2-Oxoglutarate + Enzyme N6-(lipoyl)lysine => [Dihydrolipoyllysine-residue succinyltransferase] S-succinyldihydrolipoyllysine. 2-Oxoglutarate + Thiamin diphosphate <=> 3-Carboxy-1-hydroxypropyl-ThPP + CO2 (R00621, EC 1.2.4.2). Catalysed by multifunctional 2-oxoglutarate metabolism enzyme: FV141_04095. Then: 3-Carboxy-1-hydroxypropyl-ThPP + Enzyme N6-(lipoyl)lysine <=> [Dihydrolipoyllysine-residue succinyltransferase] S-succinyldihydrolipoyllysine + Thiamin diphosphate (R03316, EC 1.2.4.2). Catalysed by multifunctional 2-oxoglutarate metabolism enzyme: FV141_04095. Alternatively: 2-Oxoglutarate + Enzyme N6-(lipoyl)lysine <=> [Dihydrolipoyllysine-residue succinyltransferase] S-succinyldihydrolipoyllysine + CO2 (R01700, EC 1.2.4.2). Catalysed by multifunctional 2-oxoglutarate metabolism enzyme: FV141_04095.
5) [Dihydrolipoyllysine-residue succinyltransferase] S-succinyldihydrolipoyllysine <=> Succinyl-CoA + Enzyme N6-(dihydrolipoyl)lysine. Succinyl-CoA + Enzyme N6-(dihydrolipoyl)lysine <=> CoA + [Dihydrolipoyllysine-residue succinyltransferase] S-succinyldihydrolipoyllysine (R02570, EC 2.3.1.61). Catalysed by multifunctional 2-oxoglutarate metabolism enzyme: FV141_04095.
6) Enzyme N6-(dihydrolipoyl)lysine <=> Enzyme N6-(lipoyl)lysine. Enzyme N6-(dihydrolipoyl)lysine + NAD+ <=> Enzyme N6-(lipoyl)lysine + NADH + H+ (R07618, EC 1.8.1.4). Catalysed by dihydrolipoyl dehydrogenase: lpdA (FV141_07900).
7) Succinyl-CoA <=> Succinate. ATP + Succinate + CoA <=> ADP + Orthophosphate + Succinyl-CoA (R00405, EC 6.2.1.5). Catalysed by succinyl-CoA synthetase alpha subunit: sucD (FV141_10045); succinyl-CoA synthetase beta subunit: sucC (FV141_10050).
8) Succinate <=> Fumarate. Quinone + Succinate <=> Hydroquinone + Fumarate (R02164, EC 1.3.5.1). Catalysed by succinate dehydrogenase flavoprotein subunit: FV141_09765; succinate dehydrogenase iron-sulfur subunit: FV141_09760; succinate dehydrogenase cytochrome b subunit: FV141_09770.
9) Fumarate <=> (S)-Malate. (S)-Malate <=> Fumarate + H2O (R01082, EC 4.2.1.2). Catalysed by fumarate hydratase, class I: FV141_03385; fumarate hydratase, class II: fumC (FV141_03620).
10) (S)-Malate => Oxaloacetate. (S)-Malate + NAD+ <=> Oxaloacetate + NADH + H+ (R00342, EC 1.1.1.37). Catalysed by malate dehydrogenase: FV141_03375. Alternatively: (S)-Malate + Quinone <=> Oxaloacetate + Hydroquinone (R00361, EC 1.1.5.4). Catalysed by malate dehydrogenase (quinone): mqo (FV141_08200).

Reaction sequence 2:
1) Pyruvate + Thiamin diphosphate => 2-(alpha-Hydroxyethyl)thiamine diphosphate. Pyruvate + Thiamin diphosphate <=> 2-(alpha-Hydroxyethyl)thiamine diphosphate + CO2 (R00014, EC 1.2.4.1). Catalysed by pyruvate dehydrogenase E1 component: aceE (FV141_08090).
2) 2-(alpha-Hydroxyethyl)thiamine diphosphate + Enzyme N6-(lipoyl)lysine <=> [Dihydrolipoyllysine-residue acetyltransferase] S-acetyldihydrolipoyllysine + Thiamin diphosphate (R03270, EC 1.2.4.1). Catalysed by pyruvate dehydrogenase E1 component: aceE.
3) [Dihydrolipoyllysine-residue acetyltransferase] S-acetyldihydrolipoyllysine <=> Acetyl-CoA + Enzyme N6-(dihydrolipoyl)lysine. Acetyl-CoA + Enzyme N6-(dihydrolipoyl)lysine <=> CoA + [Dihydrolipoyllysine-residue acetyltransferase] S-acetyldihydrolipoyllysine (R02569, EC 2.3.1.12). Catalysed by pyruvate dehydrogenase E2 component (dihydrolipoyllysine-residue acetyltransferase): sucB (FV141_05355).
- Alternative to steps 1-3: Pyruvate => Acetyl-CoA. Pyruvate + CoA + NAD+ <=> Acetyl-CoA + CO2 + NADH + H+ (R00209, EC 1.2.1.104). Catalysed by pyruvate dehydrogenase E1 component: aceE; dihydrolipoyl dehydrogenase: lpdA; pyruvate dehydrogenase E2 component (dihydrolipoyllysine-residue acetyltransferase): sucB.
4) Enzyme N6-(dihydrolipoyl)lysine <=> Enzyme N6-(lipoyl)lysine. Reaction R07618 (lpdA), as in step 6 of reaction sequence 1.

Further reactions:
- Oxaloacetate => Phosphoenolpyruvate. GTP + Oxaloacetate <=> GDP + Phosphoenolpyruvate + CO2 (R00431, EC 4.1.1.32). Catalysed by phosphoenolpyruvate carboxykinase (GTP): FV141_01895.
- Oxaloacetate => Phosphoenolpyruvate. ITP + Oxaloacetate <=> IDP + Phosphoenolpyruvate + CO2 (R00726, EC 4.1.1.32). Catalysed by phosphoenolpyruvate carboxykinase (GTP): FV141_01895.
- Pyruvate => Oxaloacetate. ATP + Pyruvate + HCO3- <=> ADP + Orthophosphate + Oxaloacetate (R00344, EC 6.4.1.1). Catalysed by pyruvate carboxylase: FV141_09070.

This pathway is Citrate cycle (TCA cycle) - Dermacoccus abyssi.
KEGG pathway day00020
Class: Metabolism > Carbohydrate metabolism

The citrate cycle (TCA cycle, Krebs cycle) is an important aerobic pathway for the final steps of the oxidation of carbohydrates and fatty acids. The cycle starts with acetyl-CoA, the activated form of acetate, derived from glycolysis and pyruvate oxidation for carbohydrates and from beta oxidation of fatty acids. The two-carbon acetyl group in acetyl-CoA is transferred to the four-carbon compound of oxaloacetate to form the six-carbon compound of citrate. In a series of reactions two carbons in citrate are oxidized to CO2 and the reaction pathway supplies NADH for use in the oxidative phosphorylation and other metabolic processes. The pathway also supplies important precursor metabolites including 2-oxoglutarate. At the end of the cycle the remaining four-carbon part is transformed back to oxaloacetate. According to the genome sequence data, many organisms seem to lack genes for the full cycle, but contain genes for specific segments.

Modules complete in this genome:
- Citrate cycle, first carbon oxidation, oxaloacetate => 2-oxoglutarate (M00010)
- Citrate cycle, second carbon oxidation, 2-oxoglutarate => oxaloacetate (M00011)
- Gluconeogenesis, oxaloacetate => fructose-6P (M00003)
- Citrate cycle (TCA cycle, Krebs cycle) (M00009)
- Pyruvate oxidation, pyruvate => acetyl-CoA (M00307)
